A KEGG organism pathway
Organism: Roseovarius rhodophyticola (Prokaryotes > Bacteria > Alphaproteobacteria > Roseovarius)
The steps and any description are KEGG's general ones. This genome's genes are matched to them by orthology.
Only part of this genome's gene assignments is listed here.

[Reaction sequence 1]
1. D-Glucose 1-phosphate => dTDP-glucose. dTTP + D-Glucose 1-phosphate <=> Diphosphate + dTDP-glucose (R02328, EC 2.7.7.24). Catalysed by glucose-1-phosphate thymidylyltransferase: rfbA (RZS32_006535).
2. dTDP-glucose => dTDP-4-oxo-6-deoxy-D-glucose. dTDP-glucose <=> dTDP-4-oxo-6-deoxy-D-glucose + H2O (R06513, EC 4.2.1.46). Catalysed by dTDP-glucose 4,6-dehydratase: rfbB (RZS32_006525).
3. dTDP-4-oxo-6-deoxy-D-glucose <=> dTDP-4-dehydro-beta-L-rhamnose (R06514, EC 5.1.3.13). Catalysed by dTDP-4-dehydrorhamnose 3,5-epimerase: rfbC (RZS32_006520).
4. dTDP-4-dehydro-beta-L-rhamnose => dTDP-L-rhamnose. dTDP-L-rhamnose + NADP+ <=> dTDP-4-dehydro-beta-L-rhamnose + NADPH + H+ (R02777, EC 1.1.1.133). Catalysed by dTDP-4-dehydrorhamnose reductase: rfbD (RZS32_006530).

This pathway is Streptomycin biosynthesis - Roseovarius rhodophyticola.
KEGG pathway rrl00521
Class: Metabolism > Biosynthesis of other secondary metabolites

[Modules complete in this genome]
dTDP-L-Rha biosynthesis, Glc-1P => dTDP-L-Rha (M00793)
